Organism: Manihot esculenta
Source: MapMan bin assignment (MapMan store resource 540)

Subgroup 1 (9):
- LOC110600777 (heat shock 70 kDa protein 8)
- LOC110619453 (heat shock cognate 70 kDa protein 2)
- LOC110619469 (heat shock cognate 70 kDa protein 2)
- LOC110624669 (heat shock cognate 70 kDa protein 2)
- LOC110624683 (heat shock cognate 70 kDa protein 2)
- LOC110625873 (heat shock cognate 70 kDa protein)
- LOC110626592 (heat shock 70 kDa protein 5)
- LOC110631153 (heat shock 70 kDa protein)
- manes.02g171300

Subgroup 2 (15):
- LOC110602863 (dnaJ homolog subfamily B member 13)
- LOC110615297 (chaperone protein dnaJ 10)
- LOC110622757 (dnaJ homolog subfamily B member 1)
- LOC110608909 (dnaJ homolog subfamily B member 4)
- LOC110615921 (dnaJ protein homolog 2)
- LOC110627121 (dnaJ protein homolog)
- LOC110614088 (dnaJ protein homolog)
- LOC110606679 (chaperone protein dnaJ 10)
- LOC110630360 (dnaJ homolog subfamily B member 13)
- LOC110614414 (dnaJ homolog subfamily B member 4)
- LOC110609225 (chaperone protein dnaJ 10)
- LOC110603463 (dnaJ homolog subfamily B member 4)
- LOC110618131 (dnaJ homolog subfamily B member 1)
- manes.s051600
- LOC110624788 (dnaJ protein homolog)

Nucleotide exchange factor (1):
- manes.09g094200

Nucleotide exchange factor (6):
LOC110619863, LOC110605634, LOC110600127, LOC110617988, LOC110606751, LOC110607044

MapMan bin: Protein homeostasis > protein quality control > cytosolic  Hsp70 chaperone system
Identifier: 19.1.5
Parent bin: Protein homeostasis > protein quality control
Child terms with annotated genes: Protein homeostasis > protein quality control > cytosolic  Hsp70 chaperone system > chaperone (Hsp70) (9); Protein homeostasis > protein quality control > cytosolic  Hsp70 chaperone system > co-chaperone (Hsp40) (15); Protein homeostasis > protein quality control > cytosolic  Hsp70 chaperone system > nucleotide exchange factor (FES1) (1); Protein homeostasis > protein quality control > cytosolic  Hsp70 chaperone system > nucleotide exchange factor (BAG) (6)
